Organism: Salvia bowleyana
Source: MapMan bin assignment (PLAZA 5.0)

Subgroup 1 (1):
SalBow8G2260

MapMan bin: Protein homeostasis > ubiquitin-proteasome system > ubiquitin-fold protein conjugation > URM conjugation
Identifier: 19.2.2.7
Parent bin: Protein homeostasis > ubiquitin-proteasome system > ubiquitin-fold protein conjugation
Child terms with annotated genes: Protein homeostasis > ubiquitin-proteasome system > ubiquitin-fold protein conjugation > URM conjugation > ubiquitin-fold protein (URM1) (1)
